S-adenosylmethioninamine biosynthesis in Sordaria macrospora k-hell

Class: Amine and polyamine biosynthesis. Proteins placed by automatic annotation (unreviewed entries).

Other members. Genes: SMAC_03157 (F7VU26)
